Folate biosynthesis in Peptococcus niger DSM 20475
Subsystem of EMBL GEMs Peptococcus niger DSM 20475, a genome-scale metabolic model of Peptococcus niger DSM 20475. It holds 3 reactions and 2 genes.
The model file names no subsystems; reactions are grouped by the subsystem or pathway that their identifiers have in BiGG, VMH, KEGG or MetaCyc, so a group may be only a fragment of its pathway.

reaction | equation | compartment | EC | gene rule | PMID
Dihydroneopterin aldolase | Dihydroneopterin => Glycolaldehyde + 2 Amino 4 hydroxy 6 hydroxymethyl 7 8 dihydropteridine | cytosol | - | WP_091791884.1 | -
Dihydropteroate synthase | 4-Aminobenzoate + 2 Amino 4 hydroxy 6 hydroxymethyl 7 8 dihydropteridine => Dihydropteroate + H2O | cytosol | - | WP_091791883.1 | -
PABB | Chorismate + Ammonium => 4-amino-4-deoxychorismate + H2O | cytosol | 2.6.1.85 | - | -